Organism: Solanum lycopersicum
Source: MapMan bin assignment (PLAZA 5.0)

Genes assigned to this bin (1):
- LOC101266087 (uncharacterized LOC101266087)

MapMan bin: RNA biosynthesis > RNA polymerase I-dependent transcription > basal transcription factor (TFIa/RRN3)
Identifier: 15.2.1
Parent bin: RNA biosynthesis > RNA polymerase I-dependent transcription
